A KEGG organism pathway
Organism: Flavonifractor plautii (Prokaryotes > Bacteria > Clostridia > Flavonifractor)
Projected from a reference pathway through KEGG orthologs, so not all of it need apply to this organism.

Reaction sequence 1
1. Luteolin <=> Eriodictyol (R13069). Catalysed by flavone/flavonol reductase: A4U99_05915, A4U99_14100.
2. Eriodictyol => 3-Hydroxyphloretin. Eriodictyol + NADH + H+ <=> 3-Hydroxyphloretin + NAD+ (R13072). Catalysed by flavanone/flavanol-cleaving reductase: A4U99_14105.
3. 3-Hydroxyphloretin => 3,4-Dihydroxyphenylpropanoate + Phloroglucinol. 3-Hydroxyphloretin + H2O <=> 3,4-Dihydroxyphenylpropanoate + Phloroglucinol (R13082, EC 3.7.1.4). Catalysed by phloretin hydrolase: A4U99_15225.
4. New starting compound: Apigenin <=> Naringenin (R13066). Catalysed by flavone/flavonol reductase: A4U99_05915, A4U99_14100.
5. Naringenin => Phloretin. Naringenin + NADH + H+ <=> Phloretin + NAD+ (R13073). Catalysed by flavanone/flavanol-cleaving reductase: A4U99_14105.
6. Phloretin => Phloretate + Phloroglucinol. Phloretin + H2O <=> Phloretate + Phloroglucinol (R02901, EC 3.7.1.4). Catalysed by phloretin hydrolase: A4U99_15225.

Further reactions
* Quercetin <=> Taxifolin (R13067). Catalysed by flavone/flavonol reductase: A4U99_05915, A4U99_14100.
* Taxifolin <=> Alphitonin (R13083). Catalysed by chalcone isomerase: A4U99_05920.
* Kaempferol <=> Dihydrokaempferol (R13068). Catalysed by flavone/flavonol reductase: A4U99_05915, A4U99_14100.
* Dihydrokaempferol <=> Maesopsin (R13084). Catalysed by chalcone isomerase: A4U99_05920.

Name of this pathway: Degradation of flavonoids - Flavonifractor plautii
KEGG pathway fpla00946
Class: Metabolism > Biosynthesis of other secondary metabolites

Flavonoids are polyphenolic compounds with the C6-C3-C6 skeleton structure. Natural flavonoids, including their O-glycoside and C-glycoside forms, are synthesized as plant secondary metabolites and thus ubiquitously found in foods of plant origin. Because of the potential health benefits of dietary flavonoids, there has been much interest in characterizing the involvement of gut microbiome and identifying key metabolites and their interactions. For example, equol metabolized from soy products is known to have estrogenic activity.

Modules complete in this genome
* Flavone degradation, luteolin/apigenin => DHCA/phloretate (M00967)
